Pathway: Ascorbate and aldarate metabolism - Bison bison bison (American bison)
KEGG pathway bbis00053
Organism: Bison bison bison (American bison) (Eukaryotes > Animals > Mammals > Artiodactyla)
Projected from a reference pathway through KEGG orthologs, so not all of it need apply to this organism.
Class: Metabolism > Carbohydrate metabolism

Ascorbate biosynthesis, animals, glucose-1P => ascorbate (module M00129, complete in this genome)
Step 1: D-Glucose 1-phosphate => UDP-glucose. UTP + D-Glucose 1-phosphate <=> Diphosphate + UDP-glucose (R00289, EC 2.7.7.9). Catalysed by UTP--glucose-1-phosphate uridylyltransferase: UGP2 (105005339).
Step 2: UDP-glucose => UDP-glucuronate. UDP-glucose + H2O + 2 NAD+ <=> UDP-glucuronate + 2 NADH + 2 H+ (R00286, EC 1.1.1.22). Catalysed by UDPglucose 6-dehydrogenase: UGDH (104984001).
Step 3: UDP-glucuronate <=> beta-D-Glucuronoside. UDP-glucuronate + ROH <=> UDP + beta-D-Glucuronoside (R01383, EC 2.4.1.17). Catalysed by glucuronosyltransferase: 104984105, 104984106, 104989533, 104989555, 104997403, 104997404, 104997405, 104997407, 104997408, 104997409, 104997410, 104997412, 104997413.
Step 4: beta-D-Glucuronoside => D-Glucuronate. H2O + beta-D-Glucuronoside <=> D-Glucuronate + Alcohol (R01478, EC 3.2.1.31). Catalysed by beta-glucuronidase: GUSB (104986778), 104986779; klotho: KL (104985675).
Step 5: D-Glucuronate <=> L-Gulonate. L-Gulonate + NADP+ <=> D-Glucuronate + NADPH + H+ (R01481, EC 1.1.1.2). Catalysed by alcohol dehydrogenase (NADP+): AKR1A1 (104994325).
Step 6: L-Gulonate <=> L-Gulono-1,4-lactone. L-Gulono-1,4-lactone + H2O <=> L-Gulonate (R02933, EC 3.1.1.17). Catalysed by gluconolactonase: RGN (104999491).
Step 7: L-Gulono-1,4-lactone => Ascorbate. L-Gulono-1,4-lactone + Oxygen <=> L-xylo-Hexulonolactone + Hydrogen peroxide (R03184, EC 1.1.3.8). Catalysed by L-gulonolactone oxidase: 104988715. Then: Ascorbate <=> L-xylo-Hexulonolactone (R00647). Non-enzymatic. Alternatively: L-Gulono-1,4-lactone + Oxygen <=> Ascorbate + Hydrogen peroxide (R10053, EC 1.1.3.8). Catalysed by L-gulonolactone oxidase: 104988715.

Further reactions
- myo-Inositol => D-Glucuronate. myo-Inositol + Oxygen <=> D-Glucuronate + H2O (R01184, EC 1.13.99.1). Catalysed by inositol oxygenase: MIOX (104989747).
- L-Galactose => L-Galactono-1,4-lactone. L-Galactose + NAD+ <=> L-Galactono-1,4-lactone + NADH + H+ (R07675, EC 1.1.1.122). Catalysed by D-threo-aldose 1-dehydrogenase: HSD17B14 (104995623).
- UDP-glucuronate => D-Glucuronate. UDP-glucuronate + H2O <=> UDP + D-Glucuronate (R08615, EC 2.4.1.17). Catalysed by glucuronosyltransferase: 104984105, 104984106, 104989533, 104989555, 104997403, 104997404, 104997405, 104997407, 104997408, 104997409, 104997410, 104997412, 104997413.
- D-Glucuronolactone <=> D-Glucarate. D-Glucuronolactone + NAD+ + 2 H2O <=> D-Glucarate + NADH + H+ (R02957, EC 1.2.1.3). Catalysed by aldehyde dehydrogenase (NAD+): ALDH2 (104980043), ALDH3A2 (104990677), ALDH1B1 (104993705); aldehyde dehydrogenase family 9 member A1: ALDH9A1 (104997306); aldehyde dehydrogenase family 7 member A1: ALDH7A1 (104993181).
- 2,5-Dioxopentanoate <=> 2-Oxoglutarate. 2,5-Dioxopentanoate + NADP+ + H2O <=> 2-Oxoglutarate + NADPH + H+ (R00264, EC 1.2.1.3). Catalysed by aldehyde dehydrogenase (NAD+): ALDH2, ALDH3A2, ALDH1B1.

Modules complete in this genome
- Ascorbate biosynthesis, animals, glucose-1P => ascorbate (M00129)
